Coenzyme metabolism > tetrapyrrol biosynthesis > protoporphyrin IX formation > uroporphyrinogen III decarboxylase
Schrenkiella parvula, MapMan bin assignment (PLAZA 5.0)

Identifier: 7.12.4.1
Parent bin: Coenzyme metabolism > tetrapyrrol biosynthesis > protoporphyrin IX formation

Genes assigned to this bin (2):
- Sp3g13140
- Sp4g42843
